# Glycine, serine and threonine metabolism - Paraburkholderia megapolitana
KEGG pathway pmeg00260
Organism: Paraburkholderia megapolitana (Prokaryotes > Bacteria > Betaproteobacteria > Paraburkholderia)
Genes are placed on KEGG's reference pathway by orthology. The organism may not use every step.
Class: Metabolism > Amino acid metabolism

Serine is derived from 3-phospho-D-glycerate, an intermediate of glycolysis, and glycine is derived from serine. Threonine is an essential amino acid, which animals cannot synthesize. In bacteria and plants, threonine is derived from aspartate.

Betaine degradation, bacteria, betaine => pyruvate (module M00975, complete in this genome)
1) Betaine => N,N-Dimethylglycine. Betaine + NADH + H+ + Oxygen <=> N,N-Dimethylglycine + NAD+ + Formaldehyde + H2O (R13016, EC 1.14.13.251). Catalysed by glycine betaine monooxygenase A: FNZ07_10385; glycine betaine monooxygenase B: FNZ07_10390.
2) N,N-Dimethylglycine => Sarcosine. N,N-Dimethylglycine + 2 Oxidized ferredoxin + H2O <=> Sarcosine + Formaldehyde + 2 Reduced ferredoxin + 2 H+ (R13028, EC 1.5.7.3). Catalysed by N,N-dimethylglycine/sarcosine dehydrogenase: FNZ07_10365; N,N-dimethylglycine/sarcosine dehydrogenase ferredoxin subunit: FNZ07_10370; N,N-dimethylglycine/sarcosine catabolism electron transfer flavoprotein subunit alpha: FNZ07_10375; N,N-dimethylglycine/sarcosine catabolism electron transfer flavoprotein subunit beta: FNZ07_10380.
3) Sarcosine => Glycine. Sarcosine + H2O + Oxygen <=> Glycine + Formaldehyde + Hydrogen peroxide (R00610, EC 1.5.3.1). Catalysed by sarcosine oxidase, subunit alpha: FNZ07_10090; sarcosine oxidase, subunit beta: FNZ07_10080; sarcosine oxidase, subunit delta: FNZ07_10085; sarcosine oxidase, subunit gamma: FNZ07_10095. Alternatively: Sarcosine + Tetrahydrofolate + Oxygen <=> Glycine + 5,10-Methylenetetrahydrofolate + Hydrogen peroxide (R12967, EC 1.5.3.24). Catalysed by sarcosine oxidase, subunit alpha: FNZ07_10090; sarcosine oxidase, subunit beta: FNZ07_10080; sarcosine oxidase, subunit delta: FNZ07_10085; sarcosine oxidase, subunit gamma: FNZ07_10095. Alternatively: Sarcosine + 2 Oxidized ferredoxin + H2O <=> Glycine + Formaldehyde + 2 Reduced ferredoxin + 2 H+ (R13029, EC 1.5.7.3). Catalysed by N,N-dimethylglycine/sarcosine dehydrogenase: FNZ07_10365; N,N-dimethylglycine/sarcosine dehydrogenase ferredoxin subunit: FNZ07_10370; N,N-dimethylglycine/sarcosine catabolism electron transfer flavoprotein subunit alpha: FNZ07_10375; N,N-dimethylglycine/sarcosine catabolism electron transfer flavoprotein subunit beta: FNZ07_10380.
4) Glycine <=> L-Serine. 5,10-Methylenetetrahydrofolate + Glycine + H2O <=> Tetrahydrofolate + L-Serine (R00945, EC 2.1.2.1). Catalysed by glycine hydroxymethyltransferase: FNZ07_10350, FNZ07_16605.
5) L-Serine => Pyruvate. L-Serine <=> Pyruvate + Ammonia (R00220, EC 4.3.1.17, 4.3.1.19). Catalysed by L-serine dehydratase: FNZ07_10075, FNZ07_33085; threonine dehydratase: FNZ07_05510, FNZ07_22435, ilvA (FNZ07_30600); L-serine/L-threonine ammonia-lyase: FNZ07_21170.

Threonine biosynthesis, aspartate => homoserine => threonine (module M00018, complete in this genome)
1) L-Aspartate => 4-Phospho-L-aspartate. ATP + L-Aspartate <=> ADP + 4-Phospho-L-aspartate (R00480, EC 2.7.2.4). Catalysed by aspartate kinase: FNZ07_24990.
2) 4-Phospho-L-aspartate => L-Aspartate 4-semialdehyde. L-Aspartate 4-semialdehyde + Orthophosphate + NADP+ <=> 4-Phospho-L-aspartate + NADPH + H+ (R02291, EC 1.2.1.11). Catalysed by aspartate-semialdehyde dehydrogenase: asd (FNZ07_06105).
3) L-Aspartate 4-semialdehyde <=> L-Homoserine. L-Homoserine + NAD+ <=> L-Aspartate 4-semialdehyde + NADH + H+ (R01773, EC 1.1.1.3). Catalysed by homoserine dehydrogenase: FNZ07_22160. Alternatively: L-Homoserine + NADP+ <=> L-Aspartate 4-semialdehyde + NADPH + H+ (R01775, EC 1.1.1.3). Catalysed by homoserine dehydrogenase: FNZ07_22160.
4) L-Homoserine => O-Phospho-L-homoserine. ATP + L-Homoserine <=> ADP + O-Phospho-L-homoserine (R01771, EC 2.7.1.39). Catalysed by phosphoserine / homoserine phosphotransferase: thrH (FNZ07_22870); homoserine kinase type II: FNZ07_06420.
5) O-Phospho-L-homoserine => L-Threonine. O-Phospho-L-homoserine + H2O <=> L-Threonine + Orthophosphate (R01466, EC 4.2.3.1). Catalysed by threonine synthase: FNZ07_22165.

Serine biosynthesis, glycerate-3P => serine (module M00020, complete in this genome)
1) 3-Phospho-D-glycerate <=> 3-Phosphonooxypyruvate. 3-Phospho-D-glycerate + NAD+ <=> 3-Phosphonooxypyruvate + NADH + H+ (R01513, EC 1.1.1.95). Catalysed by D-3-phosphoglycerate dehydrogenase / 2-oxoglutarate reductase: FNZ07_13825, FNZ07_18355, FNZ07_29155.
2) 3-Phosphonooxypyruvate <=> O-Phospho-L-serine. O-Phospho-L-serine + 2-Oxoglutarate <=> 3-Phosphonooxypyruvate + L-Glutamate (R04173, EC 2.6.1.52). Catalysed by phosphoserine aminotransferase: serC (FNZ07_23015), serC (FNZ07_27995), serC (FNZ07_30235).
3) O-Phospho-L-serine => L-Serine. O-Phospho-L-serine + H2O <=> L-Serine + Orthophosphate (R00582, EC 3.1.3.3). Catalysed by phosphoserine phosphatase: serB (FNZ07_19565), serB (FNZ07_22375); phosphoserine / homoserine phosphotransferase: thrH.

Betaine biosynthesis, choline => betaine (module M00555, complete in this genome)
1) Choline => Betaine aldehyde. Choline + Acceptor <=> Betaine aldehyde + Reduced acceptor (R01025, EC 1.1.99.1). Catalysed by choline dehydrogenase: betA (FNZ07_10310).
2) Betaine aldehyde => Betaine. Betaine aldehyde + NAD+ + H2O <=> Betaine + NADH + 2 H+ (R02565, EC 1.2.1.8). Catalysed by betaine-aldehyde dehydrogenase: betB (FNZ07_10315). Alternatively: Betaine aldehyde + NADP+ + H2O <=> Betaine + NADPH + 2 H+ (R02566, EC 1.2.1.8). Catalysed by betaine-aldehyde dehydrogenase: betB.

Glycine cleavage system (module M00621, complete in this genome)
1) Glycine + Lipoylprotein <=> [Protein]-S8-aminomethyldihydrolipoyllysine + CO2 (R03425, EC 1.4.4.2). Catalysed by glycine cleavage system P protein (glycine dehydrogenase): gcvP (FNZ07_33075).
2) [Protein]-S8-aminomethyldihydrolipoyllysine + Tetrahydrofolate <=> Dihydrolipoylprotein + 5,10-Methylenetetrahydrofolate + Ammonia (R04125, EC 2.1.2.10). Catalysed by glycine cleavage system T protein (aminomethyltransferase): gcvT (FNZ07_33065).
3) Dihydrolipoylprotein => Lipoylprotein. Dihydrolipoylprotein + NAD+ <=> Lipoylprotein + NADH + H+ (R03815, EC 1.8.1.4). Catalysed by dihydrolipoyl dehydrogenase: lpdA (FNZ07_21385), lpdA (FNZ07_25420).
4) From the substrate of step 2: Glycine + Tetrahydrofolate => Ammonia + 5,10-Methylenetetrahydrofolate. Glycine + Tetrahydrofolate + NAD+ <=> 5,10-Methylenetetrahydrofolate + Ammonia + CO2 + NADH + H+ (R01221, EC 1.4.1.27). Catalysed by glycine cleavage system P protein (glycine dehydrogenase): gcvP; dihydrolipoyl dehydrogenase: lpdA; glycine cleavage system T protein (aminomethyltransferase): gcvT; glycine cleavage system H protein: gcvH (FNZ07_33070).

Ectoine biosynthesis, aspartate => ectoine (module M00033, partly present)
1) L-Aspartate => 4-Phospho-L-aspartate. Reaction R00480 (FNZ07_24990), as in step 1 of module M00018.
2) 4-Phospho-L-aspartate => L-Aspartate 4-semialdehyde. Reaction R02291 (asd), as in step 2 of module M00018.
3) L-Aspartate 4-semialdehyde => L-2,4-Diaminobutanoate. L-Glutamate + L-Aspartate 4-semialdehyde <=> 2-Oxoglutarate + L-2,4-Diaminobutanoate (R06977, EC 2.6.1.76). Catalysed by diaminobutyrate-2-oxoglutarate transaminase: ectB (FNZ07_19525), FNZ07_22635.
4) L-2,4-Diaminobutanoate => N(gamma)-Acetyldiaminobutyrate. Reaction R06978. No gene is listed for this step.
5) N(gamma)-Acetyldiaminobutyrate => Ectoine. N(gamma)-Acetyldiaminobutyrate <=> H2O + Ectoine (R06979, EC 4.2.1.108). Catalysed by L-ectoine synthase: FNZ07_19545.

Further reactions
* L-Threonine <=> Glycine. L-Threonine <=> Glycine + Acetaldehyde (R00751, EC 4.1.2.48). Catalysed by threonine aldolase: ltaE (FNZ07_02245).
* Glycine <=> L-2-Amino-3-oxobutanoic acid. Acetyl-CoA + Glycine <=> CoA + L-2-Amino-3-oxobutanoic acid (R00371, EC 2.3.1.29). Catalysed by glycine C-acetyltransferase: FNZ07_04955.
* Glycine <=> Glyoxylate. Glycine + 2-Oxoglutarate <=> Glyoxylate + L-Glutamate (R00372, EC 2.6.1.44). Catalysed by alanine-glyoxylate transaminase / serine-glyoxylate transaminase / serine-pyruvate transaminase: FNZ07_05475, FNZ07_09045, FNZ07_16715.
* Glycine <=> L-Allothreonine. L-Allothreonine <=> Glycine + Acetaldehyde (R06171, EC 4.1.2.48). Catalysed by threonine aldolase: ltaE.
* L-Allothreonine => L-2-Amino-3-oxobutanoic acid. L-Allothreonine + NADP+ <=> L-2-Amino-3-oxobutanoic acid + NADPH + H+ (R10851, EC 1.1.1.381). Catalysed by 3-hydroxy acid dehydrogenase / malonic semialdehyde reductase: ydfG (FNZ07_16600).
* L-Threonine => 2-Oxobutanoate. L-Threonine <=> 2-Oxobutanoate + Ammonia (R00996, EC 4.3.1.19). Catalysed by threonine dehydratase: FNZ07_05510, FNZ07_22435, ilvA; L-serine/L-threonine ammonia-lyase: FNZ07_21170.
* L-Threonine => L-2-Amino-3-oxobutanoic acid. L-Threonine + NAD+ <=> L-2-Amino-3-oxobutanoic acid + NADH + H+ (R01465, EC 1.1.1.103). Catalysed by threonine 3-dehydrogenase: FNZ07_04960.
* L-Serine <=> Hydroxypyruvate. L-Serine + Pyruvate <=> Hydroxypyruvate + L-Alanine (R00585, EC 2.6.1.51). Catalysed by alanine-glyoxylate transaminase / serine-glyoxylate transaminase / serine-pyruvate transaminase: FNZ07_05475, FNZ07_09045, FNZ07_16715.
* L-Serine <=> Glycine. L-Serine + Glyoxylate <=> Hydroxypyruvate + Glycine (R00588, EC 2.6.1.45). Catalysed by alanine-glyoxylate transaminase / serine-glyoxylate transaminase / serine-pyruvate transaminase: FNZ07_05475, FNZ07_09045, FNZ07_16715.
* L-Serine <=> D-Serine (R00589, EC 5.1.1.10). Catalysed by amino-acid racemase: FNZ07_25535.
* L-Serine => Phosphatidylserine. CDP-diacylglycerol + L-Serine <=> CMP + Phosphatidylserine (R01800, EC 2.7.8.8). Catalysed by CDP-diacylglycerol---serine O-phosphatidyltransferase: FNZ07_10455, pssA (FNZ07_19715).
* L-Serine => L-Tryptophan. L-Serine + Indoleglycerol phosphate <=> L-Tryptophan + D-Glyceraldehyde 3-phosphate + H2O (R02722, EC 4.2.1.20). Catalysed by tryptophan synthase alpha chain: FNZ07_06135; tryptophan synthase beta chain: trpB (FNZ07_06125).
* D-Glycerate <=> Hydroxypyruvate. D-Glycerate + NAD+ <=> Hydroxypyruvate + NADH + H+ (R01388, EC 1.1.1.81). Catalysed by glyoxylate/hydroxypyruvate/2-ketogluconate reductase: FNZ07_24080, FNZ07_27610; glyoxylate/hydroxypyruvate reductase: FNZ07_02770, FNZ07_14865.
* D-Glycerate <=> Hydroxypyruvate. D-Glycerate + NADP+ <=> Hydroxypyruvate + NADPH + H+ (R01392, EC 1.1.1.79, 1.1.1.81). Catalysed by glyoxylate/hydroxypyruvate/2-ketogluconate reductase: FNZ07_24080, FNZ07_27610; glyoxylate/hydroxypyruvate reductase: FNZ07_02770, FNZ07_14865.
* D-Glycerate => 2-Phospho-D-glycerate. D-Glycerate + ATP <=> 2-Phospho-D-glycerate + ADP (R08572, EC 2.7.1.165). Catalysed by glycerate 2-kinase: FNZ07_22535.
* 2-Phospho-D-glycerate <=> 3-Phospho-D-glycerate (R01518, EC 5.4.2.11). Catalysed by 2,3-bisphosphoglycerate-dependent phosphoglycerate mutase: gpmA (FNZ07_15260); 2,3-bisphosphoglycerate-dependent phosphoglycerate mutase: FNZ07_16080.

Compounds on the reference map, across all species
CO2; Ammonia; Pyruvate; Glycine; Glyoxylate; L-Aspartate; L-Serine; L-Tryptophan; L-Cysteine; Tetrahydrofolate; 2-Oxobutanoate; Choline; 5,10-Methylenetetrahydrofolate; Hydroxypyruvate; L-Threonine; 3-Phospho-D-glycerate; Sarcosine; D-Glycerate; L-Homoserine; Creatine; 5-Aminolevulinate; L-Aspartate 4-semialdehyde; Methylglyoxal; Betaine aldehyde; Guanidinoacetate; 2-Phospho-D-glycerate; Betaine; D-Serine; 1,3-Diaminopropane; O-Phospho-L-serine; N,N-Dimethylglycine; O-Phospho-L-homoserine; [Protein]-S8-aminomethyldihydrolipoyllysine; Aminoacetone; Lipoylprotein; L-Cystathionine; Phosphatidylserine; Dihydrolipoylprotein; 4-Phospho-L-aspartate; (R)-1-Aminopropan-2-ol; 3-Phosphonooxypyruvate; L-2,4-Diaminobutanoate; L-2-Amino-3-oxobutanoic acid; L-Allothreonine; Ectoine; N(gamma)-Acetyldiaminobutyrate; 5-Hydroxyectoine; N(alpha)-Acetyl-L-2,4-diaminobutyrate

Modules complete in this genome
* Serine biosynthesis, glycerate-3P => serine (M00020)
* Threonine biosynthesis, aspartate => homoserine => threonine (M00018)
* Betaine biosynthesis, choline => betaine (M00555)
* Glycine cleavage system (M00621)
* Betaine degradation, bacteria, betaine => pyruvate (M00975)

Related pathways
* Glycolysis / Gluconeogenesis; Citrate cycle (TCA cycle); Purine metabolism; Alanine, aspartate and glutamate metabolism; Cysteine and methionine metabolism; Valine, leucine and isoleucine biosynthesis; Lysine biosynthesis; Arginine and proline metabolism; Cyanoamino acid metabolism; D-Amino acid metabolism; Glycerophospholipid metabolism; Sphingolipid metabolism; Pyruvate metabolism; Glyoxylate and dicarboxylate metabolism; Propanoate metabolism; Methane metabolism; Porphyrin metabolism; Sulfur metabolism
